Lipoprotein biosynthesis (diacylglyceryl transfer) in Rugamonas aquatica

Class: Protein modification. Proteins placed by automatic annotation (unreviewed entries).

Member: phosphatidylglycerol--prolipoprotein diacylglyceryl transferase (EC 2.5.1.145). Genes: lgt (GEV02_14920, A0A6A7N351), lgt (GEV02_18685, A0A6A7N5J8)
  L-cysteinyl-[prolipoprotein] + a 1,2-diacyl-sn-glycero-3-phospho-(1'-sn-glycerol) = an S-1,2-diacyl-sn-glyceryl-L-cysteinyl-[prolipoprotein] + sn-glycerol 1-phosphate + H(+) [RHEA:56712]
